Dimethylallyl diphosphate biosynthesis in Mucor plumbeus

Class: Isoprenoid biosynthesis. Proteins placed by automatic annotation (unreviewed entries).

Sub-pathway: dimethylallyl diphosphate from isopentenyl diphosphate
Step 1 of 1: isopentenyl-diphosphate Delta-isomerase (EC 5.3.3.2). Genes: INT46_005656 (A0A8H7RPD0)
  isopentenyl diphosphate = dimethylallyl diphosphate [RHEA:23284]
